Organism: Cellulosimicrobium cellulans PSBB019, genome GCF_002162335.1 (Actinomycetota); 17 of 20 orthologous groups of one pathway present.

- PurF, Glutamine phosphoribosylpyrophosphate amidotransferase (COG0034; EC 2.4.2.14): CBR64_RS11410 (WP_087471008.1, 515 aa)
- PurD, Phosphoribosylamine-glycine ligase (COG0151; EC 6.3.4.13): CBR64_RS10920 (WP_087470932.1, 440 aa)
- PurN, Folate-dependent phosphoribosylglycinamide formyltransferase (COG0299; EC 2.1.2.2): CBR64_RS14170 (WP_047233091.1, 213 aa), CBR64_RS14555 (WP_204540492.1, 223 aa)
- PurT, Formate-dependent phosphoribosylglycinamide formyltransferase (COG0027; EC 2.1.2.-): CBR64_RS08280 (WP_157759527.1, 491 aa)
- PurU, Formyltetrahydrofolate hydrolase (COG0788; EC 3.5.1.10): CBR64_RS14245 (WP_087471414.1, 306 aa)
- PurL1, Phosphoribosylformylglycinamidine (FGAM) synthase, synthetase domain (COG0046; EC 6.3.5.3): CBR64_RS11130 (WP_087470963.1, 783 aa)
- PurL2, Phosphoribosylformylglycinamidine (FGAM) synthase, glutamine amidotransferase domain (COG0047; EC 6.3.5.3): CBR64_RS10955 (WP_087470937.1, 239 aa)
- PurS, Phosphoribosylformylglycinamidine (FGAM) synthase, PurS subunit (COG1828; EC 6.3.5.3): CBR64_RS10950 (WP_087470936.1, 95 aa)
- PurM, Phosphoribosylaminoimidazole (AIR) synthetase (COG0150; EC 6.3.3.1): CBR64_RS11415 (WP_087471009.1, 377 aa)
- PurK, Phosphoribosylaminoimidazole carboxylase (NCAIR synthetase) (COG0026; EC 6.3.4.18): CBR64_RS02575 (WP_087469610.1, 417 aa)
- PurE, Phosphoribosylcarboxyaminoimidazole (NCAIR) mutase (COG0041; EC 5.4.99.18): CBR64_RS02570 (WP_087469609.1, 179 aa)
- PurC, Phosphoribosylaminoimidazole-succinocarboxamide (SAICAR) synthase (COG0152; EC 6.3.2.6): CBR64_RS10930 (WP_087470933.1, 314 aa)
- PurH, Phosphoribosylaminoimidazolecarboxamide formyltransferase (AICAR transformylase) (COG0138; EC 2.1.2.3): CBR64_RS14185 (WP_087471403.1, 549 aa)
- PurA, Adenylosuccinate synthase (COG0104; EC 6.3.4.4): CBR64_RS10915 (WP_087470931.1, 428 aa)
- GuaB, IMP dehydrogenase/GMP reductase (COG0516; EC 1.1.1.205): CBR64_RS13830 (WP_087471348.1, 509 aa), CBR64_RS13855 (WP_087471352.1, 374 aa), CBR64_RS17575 (WP_087471910.1, 483 aa)
- GuaA1, GMP synthase, glutamine amidotransferase domain (COG0518; EC 6.3.5.2): CBR64_RS03755 (WP_244286252.1, 255 aa), CBR64_RS04670 (WP_087469942.1, 244 aa), CBR64_RS13955 (WP_087472829.1, 537 aa)
- GuaA2, GMP synthase, PP-ATPase domain/subunit (COG0519; EC 6.3.5.2): CBR64_RS13955 (WP_087472829.1, 537 aa)
Not found in this genome: PurB (COG0015), PurP (COG1759), PurO (COG3363)

Pathway or system: Purine biosynthesis.
